Biosynthesis of unsaturated fatty acids - Abrus precatorius (Indian licorice)
KEGG pathway aprc01040
Organism: Abrus precatorius (Indian licorice) (Eukaryotes > Plants > Eudicots > Pea family)
Derived from the reference map by orthology, which does not show that the pathway is active here.
Class: Metabolism > Lipid metabolism

[beta-Oxidation, peroxisome, VLCFA (module M00861, partly present)]
(1) (6Z,9Z,12Z,15Z,18Z,21Z)-Tetracosahexaenoyl-CoA => (2E,6Z,9Z,12Z,15Z,18Z,21Z)-Tetracosaheptaenoyl-CoA. (6Z,9Z,12Z,15Z,18Z,21Z)-Tetracosahexaenoyl-CoA + Oxygen <=> (2E,6Z,9Z,12Z,15Z,18Z,21Z)-Tetracosaheptaenoyl-CoA + Hydrogen peroxide (R07934, EC 1.3.3.6). Catalysed by acyl-CoA oxidase: 113849367, 113849475, 113854891, 113858038, 113861818, 113868925, 113872280.
(2) (2E,6Z,9Z,12Z,15Z,18Z,21Z)-Tetracosaheptaenoyl-CoA => (3R,6Z,9Z,12Z,15Z,18Z,21Z)-3-Hydroxytetracosahexaenoyl-CoA. Reaction R07935. No gene is listed for this step.
(3) (3R,6Z,9Z,12Z,15Z,18Z,21Z)-3-Hydroxytetracosahexaenoyl-CoA => (6Z,9Z,12Z,15Z,18Z,21Z)-3-Oxotetracosahexaenoyl-CoA. Reaction R07936. No gene is listed for this step.
(4) (6Z,9Z,12Z,15Z,18Z,21Z)-3-Oxotetracosahexaenoyl-CoA => (4Z,7Z,10Z,13Z,16Z,19Z)-Docosahexaenoyl-CoA. (4Z,7Z,10Z,13Z,16Z,19Z)-Docosahexaenoyl-CoA + Acetyl-CoA <=> CoA + (6Z,9Z,12Z,15Z,18Z,21Z)-3-Oxotetracosahexaenoyl-CoA (R07937, EC 2.3.1.16). Catalysed by acetyl-CoA acyltransferase 1: 113849680, 113871050.
(5) New starting compound: (6Z,9Z,12Z,15Z,18Z)-Tetracosapentaenoyl-CoA => (2E,6Z,9Z,12Z,15Z,18Z)-Tetracosahexaenoyl-CoA. (6Z,9Z,12Z,15Z,18Z)-Tetracosapentaenoyl-CoA + Oxygen <=> (2E,6Z,9Z,12Z,15Z,18Z)-Tetracosahexaenoyl-CoA + Hydrogen peroxide (R07950, EC 1.3.3.6). Catalysed by acyl-CoA oxidase: 113849367, 113849475, 113854891, 113858038, 113861818, 113868925, 113872280.
(6) (2E,6Z,9Z,12Z,15Z,18Z)-Tetracosahexaenoyl-CoA => (3R,6Z,9Z,12Z,15Z,18Z)-3-Hydroxytetracosapentaenoyl-CoA. Reaction R07951. No gene is listed for this step.
(7) (3R,6Z,9Z,12Z,15Z,18Z)-3-Hydroxytetracosapentaenoyl-CoA => (6Z,9Z,12Z,15Z,18Z)-3-Oxotetracosapentaenoyl-CoA. Reaction R07952. No gene is listed for this step.
(8) (6Z,9Z,12Z,15Z,18Z)-3-Oxotetracosapentaenoyl-CoA => (4Z,7Z,10Z,13Z,16Z)-Docosapentaenoyl-CoA. (4Z,7Z,10Z,13Z,16Z)-Docosapentaenoyl-CoA + Acetyl-CoA <=> CoA + (6Z,9Z,12Z,15Z,18Z)-3-Oxotetracosapentaenoyl-CoA (R07953, EC 2.3.1.16). Catalysed by acetyl-CoA acyltransferase 1: 113849680, 113871050.

[Further reactions]
  (4Z,7Z,10Z,13Z,16Z,19Z)-Docosahexaenoyl-CoA => (4Z,7Z,10Z,13Z,16Z,19Z)-Docosahexaenoic acid. (4Z,7Z,10Z,13Z,16Z,19Z)-Docosahexaenoyl-CoA + H2O <=> CoA + (4Z,7Z,10Z,13Z,16Z,19Z)-Docosahexaenoic acid (R08180, EC 3.1.2.2). Catalysed by acyl-coenzyme A thioesterase 1/2/4: 113849443, 113861748.
  Palmitoyl-CoA => Hexadecanoic acid. Palmitoyl-CoA + H2O <=> CoA + Hexadecanoic acid (R01274, EC 3.1.2.2). Catalysed by acyl-coenzyme A thioesterase 1/2/4: 113849443, 113861748.
  Octadecanoyl-[acyl-carrier protein] => Oleoyl-[acyl-carrier protein]. Octadecanoyl-[acyl-carrier protein] + 2 Reduced ferredoxin + Oxygen + 2 H+ <=> Oleoyl-[acyl-carrier protein] + 2 Oxidized ferredoxin + 2 H2O (R03370, EC 1.14.19.2). Catalysed by acyl-[acyl-carrier protein] desaturase: 113846443, 113847159, 113857927.
  3-Oxostearoyl-CoA + NADPH + H+ => NADP+ + 3-Hydroxyoctadecanoyl-CoA. 3-Oxostearoyl-CoA + NADPH + H+ <=> 3-Hydroxyoctadecanoyl-CoA + NADP+ (R07759, EC 1.1.1.330). Catalysed by 17beta-estradiol 17-dehydrogenase / very-long-chain 3-oxoacyl-CoA reductase: 113849272, 113850388, 113874862.
  3-Hydroxyoctadecanoyl-CoA => (2E)-Octadecenoyl-CoA. 3-Hydroxyoctadecanoyl-CoA <=> (2E)-Octadecenoyl-CoA + H2O (R07760, EC 4.2.1.134). Catalysed by very-long-chain (3R)-3-hydroxyacyl-CoA dehydratase: 113858516, 113858824.
  NADPH + H+ + (2E)-Octadecenoyl-CoA => Stearoyl-CoA. (2E)-Octadecenoyl-CoA + NADPH + H+ <=> Stearoyl-CoA + NADP+ (R07761, EC 1.3.1.93). Catalysed by very-long-chain enoyl-CoA reductase: 113846884.
  Oleoyl-CoA => (9Z)-Octadecenoic acid. Oleoyl-CoA + H2O <=> CoA + (9Z)-Octadecenoic acid (R08176, EC 3.1.2.2). Catalysed by acyl-coenzyme A thioesterase 1/2/4: 113849443, 113861748.
  Links Oleoyl-CoA and Linoleoyl-CoA. Oleoyl-CoA + 2 Ferrocytochrome b5 + Oxygen + 2 H+ <=> Linoleoyl-CoA + 2 Ferricytochrome b5 + 2 H2O (R11043, EC 1.14.19.6). Catalysed by omega-6 fatty acid desaturase / acyl-lipid omega-6 desaturase (Delta-12 desaturase): 113861993, 113872359, 113873750.
  gamma-Linolenoyl-CoA => (6Z,9Z,12Z)-Octadecatrienoic acid. gamma-Linolenoyl-CoA + H2O <=> CoA + (6Z,9Z,12Z)-Octadecatrienoic acid (R08181, EC 3.1.2.2). Catalysed by acyl-coenzyme A thioesterase 1/2/4: 113849443, 113861748.
  Linoleoyl-CoA => Linoleate. Linoleoyl-CoA + H2O <=> CoA + Linoleate (R08177, EC 3.1.2.2). Catalysed by acyl-coenzyme A thioesterase 1/2/4: 113849443, 113861748.
  (9Z,12Z,15Z)-Octadecatrienoyl-CoA => (9Z,12Z,15Z)-Octadecatrienoic acid. (9Z,12Z,15Z)-Octadecatrienoyl-CoA + H2O <=> CoA + (9Z,12Z,15Z)-Octadecatrienoic acid (R08178, EC 3.1.2.2). Catalysed by acyl-coenzyme A thioesterase 1/2/4: 113849443, 113861748.
  Stearoyl-CoA => Octadecanoic acid. Stearoyl-CoA + H2O <=> CoA + Octadecanoic acid (R08174, EC 3.1.2.2). Catalysed by acyl-coenzyme A thioesterase 1/2/4: 113849443, 113861748.
  Eicosanoyl-CoA => Icosanoic acid. Eicosanoyl-CoA + H2O <=> CoA + Icosanoic acid (R08175, EC 3.1.2.2). Catalysed by acyl-coenzyme A thioesterase 1/2/4: 113849443, 113861748.
  (5Z,8Z,11Z,14Z,17Z)-Icosapentaenoyl-CoA => (5Z,8Z,11Z,14Z,17Z)-Icosapentaenoic acid. (5Z,8Z,11Z,14Z,17Z)-Icosapentaenoyl-CoA + H2O <=> CoA + (5Z,8Z,11Z,14Z,17Z)-Icosapentaenoic acid (R08179, EC 3.1.2.2). Catalysed by acyl-coenzyme A thioesterase 1/2/4: 113849443, 113861748.
  8,11,14-Eicosatrienoyl-CoA => Dihomo-gamma-linolenate. 8,11,14-Eicosatrienoyl-CoA + H2O <=> CoA + Dihomo-gamma-linolenate (R08182, EC 3.1.2.2). Catalysed by acyl-coenzyme A thioesterase 1/2/4: 113849443, 113861748.
  Arachidonyl-CoA => Arachidonate. Arachidonyl-CoA + H2O <=> CoA + Arachidonate (R08183, EC 3.1.2.2). Catalysed by acyl-coenzyme A thioesterase 1/2/4: 113849443, 113861748.

[Modules complete in this genome]
  Fatty acid elongation in endoplasmic reticulum (M00415)
